Organism: Micromonospora carbonacea. Proteins placed by automatic annotation (unreviewed entries).

Member: cytochrome-c oxidase (EC 7.1.1.9). Genes: GA0070563_102500 (A0A1C4VSS4), GA0070563_10366 (A0A1C4W1W7)
  4 Fe(II)-[cytochrome c] + O2 + 8 H(+)(in) = 4 Fe(III)-[cytochrome c] + 2 H2O + 4 H(+)(out) [RHEA:11436]

Pathway: oxidative phosphorylation (energy metabolism) in Micromonospora carbonacea.
